One subsystem of iTO977_v1.00_raven (YeastsModels), a genome-scale metabolic model of Saccharomyces cerevisiae S288C: 3 reactions.

- NAD(+) + ergosta-5,7,24(28)-trienol <-> Ergosta-5,7,22,24,(28)-tetraen-3beta-ol + NADH + O2 in the cytoplasm. C-22 sterol desaturase (NAD), no gene assigned.
- UDP + ergosterol 3-beta-D-glucoside -> UDPglucose + ergosterol in the cytoplasm. UDP-glucose:ergosterol glucosyltransferase, no gene assigned.
- FMN + NADP(+) -> NADPH + Reduced FMN in the cytoplasm. farnesyltranstransferase, no gene assigned.

Subsystem: Sterol Metabolism